Pathway: Pantothenate and CoA biosynthesis - Halanaerobium hydrogeniformans
KEGG pathway has00770
Organism: Halanaerobium hydrogeniformans (Prokaryotes > Bacteria > Clostridia > Halanaerobium)
Projected from a reference pathway through KEGG orthologs, so not all of it need apply to this organism.
Class: Metabolism > Metabolism of cofactors and vitamins

Coenzyme A biosynthesis, pantothenate => CoA (module M00120, complete in this genome):
1. Pantothenate => D-4'-Phosphopantothenate. ATP + Pantothenate <=> ADP + D-4'-Phosphopantothenate (R03018, EC 2.7.1.33). Catalysed by type III pantothenate kinase: Halsa_1958.
2. D-4'-Phosphopantothenate => (R)-4'-Phosphopantothenoyl-L-cysteine. CTP + D-4'-Phosphopantothenate + L-Cysteine <=> CMP + Diphosphate + (R)-4'-Phosphopantothenoyl-L-cysteine (R04231, EC 6.3.2.5). Catalysed by phosphopantothenoylcysteine decarboxylase / phosphopantothenate---cysteine ligase: Halsa_1584.
3. (R)-4'-Phosphopantothenoyl-L-cysteine => Pantetheine 4'-phosphate. (R)-4'-Phosphopantothenoyl-L-cysteine <=> Pantetheine 4'-phosphate + CO2 (R03269, EC 4.1.1.36). Catalysed by phosphopantothenoylcysteine decarboxylase / phosphopantothenate---cysteine ligase: Halsa_1584.
4. Pantetheine 4'-phosphate <=> Dephospho-CoA. ATP + Pantetheine 4'-phosphate <=> Diphosphate + Dephospho-CoA (R03035, EC 2.7.7.3). Catalysed by pantetheine-phosphate adenylyltransferase: Halsa_1564.
5. Dephospho-CoA => CoA. ATP + Dephospho-CoA <=> ADP + CoA (R00130, EC 2.7.1.24). Catalysed by dephospho-CoA kinase: Halsa_1749.

Further reactions:
- L-Valine <=> 3-Methyl-2-oxobutanoic acid. L-Valine + 2-Oxoglutarate <=> 3-Methyl-2-oxobutanoic acid + L-Glutamate (R01214, EC 2.6.1.42). Catalysed by branched-chain amino acid aminotransferase: Halsa_0264, Halsa_1428.
- CoA + Apo-[acyl-carrier protein] => Acyl-carrier protein + Adenosine 3',5'-bisphosphate. CoA + Apo-[acyl-carrier protein] <=> Adenosine 3',5'-bisphosphate + Acyl-carrier protein (R01625, EC 2.7.8.7). Catalysed by holo-[acyl-carrier protein] synthase: Halsa_1878.
- Pyruvate => (S)-2-Acetolactate. (S)-2-Acetolactate + CO2 <=> 2 Pyruvate (R00226, EC 2.2.1.6). Catalysed by acetolactate synthase I/II/III large subunit: Halsa_1147, Halsa_1426; acetolactate synthase I/III small subunit: Halsa_1425.
- (S)-2-Acetolactate => (R)-2,3-Dihydroxy-3-methylbutanoate. (R)-2,3-Dihydroxy-3-methylbutanoate + NADP+ <=> (S)-2-Acetolactate + NADPH + H+ (R04439, EC 1.1.1.86). Catalysed by ketol-acid reductoisomerase: Halsa_1424.
- (R)-2,3-Dihydroxy-3-methylbutanoate => 3-Methyl-2-oxobutanoic acid. (R)-2,3-Dihydroxy-3-methylbutanoate <=> 3-Methyl-2-oxobutanoic acid + H2O (R04441, EC 4.2.1.9). Catalysed by dihydroxy-acid dehydratase: Halsa_1427.
- 5,6-Dihydrouracil => 3-Ureidopropionate. 5,6-Dihydrouracil + H2O <=> 3-Ureidopropionate (R02269, EC 3.5.2.2). Catalysed by dihydropyrimidinase: Halsa_2172.
- 3-Ureidopropionate => beta-Alanine. 3-Ureidopropionate + H2O <=> beta-Alanine + CO2 + Ammonia (R00905, EC 3.5.1.6). Catalysed by beta-ureidopropionase / N-carbamoyl-L-amino-acid hydrolase: Halsa_0318.
- Pantetheine => Pantetheine 4'-phosphate. ATP + Pantetheine <=> ADP + Pantetheine 4'-phosphate (R02971, EC 2.7.1.33). Catalysed by type III pantothenate kinase: Halsa_1958.
- N-((R)-Pantothenoyl)-L-cysteine => (R)-4'-Phosphopantothenoyl-L-cysteine. ATP + N-((R)-Pantothenoyl)-L-cysteine <=> ADP + (R)-4'-Phosphopantothenoyl-L-cysteine (R04391, EC 2.7.1.33). Catalysed by type III pantothenate kinase: Halsa_1958.

Modules complete in this genome:
- Valine/isoleucine biosynthesis, pyruvate => valine / 2-oxobutanoate => isoleucine (M00019)
- Coenzyme A biosynthesis, pantothenate => CoA (M00120)
